Organism: Capsicum annuum
Source: MapMan bin assignment (PLAZA 5.0)

Genes assigned to this bin (2):
- CAN.G303.64
- CAN.G736.8

MapMan bin: Solute transport > carrier-mediated transport > VIT family > metal cation transporter (MEB)
Identifier: 24.2.12.2
Parent bin: Solute transport > carrier-mediated transport > VIT family
